Myo-inositol degradation into D-glucuronate in Ptilonorhynchus violaceus

Class: Polyol metabolism. Proteins placed by automatic annotation (unreviewed entries).

Sub-pathway: D-glucuronate from myo-inositol
Step 1 of 1: inositol oxygenase (EC 1.13.99.1). Genes: Miox (PTIVIO_R05816, A0A7K6C8B6)
  myo-inositol + O2 = D-glucuronate + H2O + H(+) [RHEA:23696]
